Organism: Ureibacillus massiliensis 4400831 = CIP 108448 = CCUG 49529. Proteins placed by automatic annotation (unreviewed entries).

Sub-pathway: menaquinol from 1,4-dihydroxy-2-naphthoate
Step 1 of 2: 1,4-dihydroxy-2-naphthoate polyprenyltransferase (EC 2.5.1.74). Genes: menA (CD30_14410, A0A0A3IYS9)
  an all-trans-polyprenyl diphosphate + 1,4-dihydroxy-2-naphthoate + H(+) = a 2-demethylmenaquinol + CO2 + diphosphate [RHEA:26478]
Step 2 of 2: demethylmenaquinone methyltransferase (EC 2.1.1.163). Genes: menG (CD30_18260, A0A0A3IYK4)
  a 2-demethylmenaquinol + S-adenosyl-L-methionine = a menaquinol + S-adenosyl-L-homocysteine + H(+) [RHEA:42640]

Not placed at a step:
Member: o-succinylbenzoate synthase (EC 4.2.1.113). Genes: menC (CD30_12810, A0A0A3IZW1), menC (CD30_04595, A0A0A3J763)
  (1R,6R)-6-hydroxy-2-succinyl-cyclohexa-2,4-diene-1-carboxylate = 2-succinylbenzoate + H2O [RHEA:10196]
Member: o-succinylbenzoate--CoA ligase (EC 6.2.1.26). Genes: menE (CD30_17950, A0A0A3J0Z1)
  2-succinylbenzoate + ATP + CoA = 2-succinylbenzoyl-CoA + AMP + diphosphate [RHEA:17009]
Member: 2-succinyl-6-hydroxy-2,4-cyclohexadiene-1-carboxylate synthase (EC 4.2.99.20). Genes: menH (CD30_17935, A0A0A3IVV7)
  5-enolpyruvoyl-6-hydroxy-2-succinyl-cyclohex-3-ene-1-carboxylate = (1R,6R)-6-hydroxy-2-succinyl-cyclohexa-2,4-diene-1-carboxylate + pyruvate [RHEA:25597]
Member: 1,4-dihydroxy-2-naphthoyl-CoA synthase (EC 4.1.3.36). Genes: menB (CD30_17940, A0A0A3JP87)
  2-succinylbenzoyl-CoA + H(+) = 1,4-dihydroxy-2-naphthoyl-CoA + H2O [RHEA:26562]

Pathway: menaquinone biosynthesis (quinol/quinone metabolism) in Ureibacillus massiliensis 4400831 = CIP 108448 = CCUG 49529.
